AGORA2 Bacteroides fluxus YIT 12057: genome-scale metabolic model of Bacteroides fluxus YIT 12057 (version 2.01)
AGORA2 reconstructs the metabolism of human-associated microbes: drafts from KBase/ModelSEED refined with the DEMETER pipeline (Heinken et al. 2023, PMID 36658342).

The model has 1367 reactions, 1256 metabolites and 779 genes. Metabolites by compartment: cytosol 1028, extracellular space 114, periplasm 114.

Subsystems (reactions, genes):
- Transport, periplasmatic: 230, 0
- Exchange/demand reaction: 132, 99
- Glycerophospholipid metabolism: 128, 18
- Fatty acid synthesis: 103, 18
- Nucleotide interconversion: 58, 38
- Folate metabolism: 33, 32
- Cell wall biosynthesis: 32, 23
- Lipopolysaccharide biosynthesis: 30, 13
- Glycolysis/gluconeogenesis: 28, 34
- Valine, leucine, and isoleucine metabolism: 26, 14
- Vitamin B12 metabolism: 26, 23
- Pentose phosphate pathway: 22, 23
- Pyrimidine synthesis: 22, 16
- Arginine and proline metabolism: 21, 21
- Glycine, serine, alanine, and threonine metabolism: 20, 22
- NAD metabolism: 19, 18
- Peptide metabolism: 18, 4
- Biotin metabolism: 17, 7
- Aminosugar metabolism: 17, 36
- Citric acid cycle: 17, 18
- Fructose and mannose metabolism: 17, 19
- Pyruvate metabolism: 16, 16
- Pentose and glucuronate interconversions: 15, 25
- Methionine and cysteine metabolism: 15, 22
- Starch and sucrose metabolism: 15, 23
- Histidine metabolism: 15, 13
- Vitamin B6 metabolism: 14, 13
- Terpenoid backbone biosynthesis: 14, 10
- Ubiquinone and other terpenoid-quinone biosynthesis: 13, 13
- Vitamin B2 metabolism: 13, 13
- Pyrimidine catabolism: 13, 14
- CoA synthesis: 12, 13
- Purine synthesis: 12, 12
- Thiamine metabolism: 12, 17
- Reactions with no subsystem: 12, 4
- Alanine and aspartate metabolism: 11, 15
- Phenylalanine metabolism: 11, 14
- Propanoate metabolism: 10, 16
- Tryptophan metabolism: 10, 13
- Purine catabolism: 9, 8
- Drug metabolism: 9, 3
- Lysine metabolism: 8, 7
- Urea cycle: 8, 7
- Glutamate metabolism: 7, 8
- Glyoxylate and dicarboxylate metabolism: 7, 6
- Tyrosine metabolism: 6, 9
- Galactose metabolism: 6, 21
- Nucleotide salvage pathway: 4, 3
- Cholesterol metabolism: 4, 3
- Plant polysaccharide degradation: 4, 6
- Inositol phosphate metabolism: 4, 2
- Unassigned: 4, 5
- Fatty acid oxidation: 3, 7
- Others: 3, 3
- Ascorbate and aldarate metabolism: 2, 5
- Aminobenzoate degradation: 2, 4
- Beta-alanine metabolism: 2, 2
- Butanoate metabolism: 2, 4
- Nucleotide sugar metabolism: 2, 2
- Squalene and cholesterol synthesis: 2, 3
- Sulfur metabolism: 2, 3
- ROS detoxification: 2, 5
- Methane metabolism: 1, 1
- Phosphonate and phosphinate metabolism: 1, 1
- Glutathione metabolism: 1, 4
- Benzoate degradation: 1, 1
- Heparan sulfate degradation: 1, 3
- tRNA Charging: 1, 1
- Tetrahydrobiopterin metabolism: 1, 1
- Miscellaneous: 1, 1
- O-glycan degradation: 1, 7
- Aminophosphonate metabolism: 1, 1
- Vitamin A metabolism: 1, 1
- Lipoate metabolism: 1, 1
- Carbon fixation in photosynthetic organisms: 1, 2
- Steroid metabolism: 1, 1
- Zeatin biosynthesis: 1, 1
- Bile acid synthesis: 1, 1

Biomass reaction biomass311: 0.0030965 10-Formyltetrahydrofolate + 0.0030965 2-Demethylmenaquinone 8 + 0.0030965 5-Methyltetrahydrofolate + 0.0030965 acyl carrier protein + 0.025011 Peptidoglycan polymer (n subunits) + 0.0030965 Adenosylcobalamin + 0.42793 L-alanine + 0.0030965 S-Adenosyl-L-methionine + 0.2467 L-arginine + 0.20083 L-asparagine + 0.20083 L-aspartate + 40.1102 ATP + 0.0030965 calcium(2+) + 0.0030965 Chloride + 0.010648 cardiolipin (tetraoctadecanoyl, n-C18:0) + 0.010648 cardiolipin (14-methyl-hexadecanoyl, anteiso-C17) + 0.010648 cardiolipin (15-methyl-hexadecanoyl, iso-C17) + 0.0030965 Coenzyme A + 0.0030965 Co2+ + 0.025011 core oligosaccharide lipid A + 0.084104 CTP + 0.0030965 Cu2+ + 0.076146 L-cysteine + 0.01744 dATP + 0.014603 dCTP + 0.014603 dGTP + DNA replication + 0.02504 dTDP-L-rhamnose + 0.01744 dTTP + 0.0030965 Flavin adenine dinucleotide oxidized + 0.0030965 Fe2+ + 0.0030965 Fe3+ + 0.21909 L-glutamine + 0.21909 L-glutamate + 0.50987 Glycine + 0.0030965 Reduced glutathione + 0.13541 GTP + 35.5403 Water + 0.079264 L-histidine + 0.2418 L-isoleucine + 0.0030965 potassium + 0.02504 KDO(2)-lipid IV(A) with laurate + 0.37539 L-leucine + 0.28544 L-lysine + 0.1278 L-methionine + 0.0030965 magnesium + 0.0030965 Mn2+ + 0.0030965 Menaquinone 8 + 0.0030965 Nicotinamide adenine dinucleotide + 0.0030965 Nicotinamide adenine dinucleotide phosphate + 0.010648 phosphatidylethanolamine (dioctadecanoyl, n-C18:0) + 0.010648 Phosphatidylethanolamine (14-methyl-hexadecanoyl, anteiso-C17) + 0.010648 Phosphatidylethanolamine (15-methyl-hexadecanoyl, iso-C17) + 0.010648 Phosphatidylglycerol (dioctadecanoyl, n-C18:0) + 0.010648 Phosphatidylglycerol (14-methyl-hexadecanoyl, anteiso-C17) + 0.010648 Phosphatidylglycerol (15-methyl-hexadecanoyl, iso-C17) + 0.15452 L-phenylalanine + 0.0030965 Protoheme + 0.18435 L-proline + Protein biosynthesis + 0.0030965 Putrescine + 0.0030965 Pyridoxal 5-phosphate + 0.0030965 Ubiquinone-8 + 0.0030965 Riboflavin + RNA transcription + 0.17946 L-serine + 0.0030965 Siroheme + 0.0030965 sulfate + 0.0030965 Spermidine + 0.0030965 5,6,7,8-Tetrahydrofolate + 0.0030965 Thiamine diphosphate + 0.21107 L-threonine + 0.047202 L-tryptophan + 0.12068 L-tyrosine + 0.025011 Undecaprenyl diphosphate + 0.090832 UTP + 0.35223 L-valine + 0.0030965 Zinc => 0.025011 Peptidoglycan polymer (n-1 subunits) + 40 ADP + 0.0030965 apoprotein + Produced biomass + 0.0030965 Cobinamide + 0.0030965 5,6-Dimethylbenzimidazole + 40 proton + 39.9969 hydrogenphosphate + 0.4846 Diphosphate